Organism: Acer truncatum
Source: MapMan bin assignment (PLAZA 5.0)

Genes assigned to this bin (1):
- Atru.chr6.1013_Atru.chr6.1014

MapMan bin: Protein homeostasis > ubiquitin-proteasome system > ubiquitin-fold protein deconjugation > RUB deconjugation > COP9 signalosome complex > component CSN8
Identifier: 19.2.3.3.1.8
Parent bin: Protein homeostasis > ubiquitin-proteasome system > ubiquitin-fold protein deconjugation > RUB deconjugation > COP9 signalosome complex
